Organism: Tannerella sp. oral taxon BU063 isolate Cell 6/7/9. Proteins placed by automatic annotation (unreviewed entries).

Sub-pathway: AMP from IMP
Step 1 of 2: adenylosuccinate synthase (EC 6.3.4.4). Genes: purA (T231_08090, W2CRJ5)
  IMP + L-aspartate + GTP = N(6)-(1,2-dicarboxyethyl)-AMP + GDP + phosphate + 2 H(+) [RHEA:15753]
Step 2 of 2: adenylosuccinate lyase (EC 4.3.2.2). Genes: T231_15520 (W2CMX4)
  (2S)-2-[5-amino-1-(5-phospho-beta-D-ribosyl)imidazole-4-carboxamido]succinate = 5-amino-1-(5-phospho-beta-D-ribosyl)imidazole-4-carboxamide + fumarate [RHEA:23920]
  N(6)-(1,2-dicarboxyethyl)-AMP = fumarate + AMP [RHEA:16853]

Pathway: AMP biosynthesis via de novo pathway (purine metabolism) in Tannerella sp. oral taxon BU063 isolate Cell 6/7/9.
